A KEGG organism pathway
Organism: Immundisolibacter cernigliae (Prokaryotes > Bacteria > other Gammaproteobacteria > Immundisolibacter)
Genes are placed on KEGG's reference pathway by orthology. The organism may not use every step.

## Reaction sequence 1
(1) UDP-glucose => UDP-glucuronate. UDP-glucose + H2O + 2 NAD+ <=> UDP-glucuronate + 2 NADH + 2 H+ (R00286, EC 1.1.1.22). Catalysed by UDPglucose 6-dehydrogenase: PG2T_13650.
(2) UDP-glucuronate <=> UDP-D-galacturonate (R01385, EC 5.1.3.6). Catalysed by UDP-glucuronate 4-epimerase: PG2T_10865.

## Further reactions
* D-Glucuronolactone <=> D-Glucarate. D-Glucuronolactone + NAD+ + 2 H2O <=> D-Glucarate + NADH + H+ (R02957, EC 1.2.1.3). Catalysed by aldehyde dehydrogenase (NAD+): PG2T_01975, PG2T_12605.
* 2,5-Dioxopentanoate <=> 2-Oxoglutarate. 2,5-Dioxopentanoate + NADP+ + H2O <=> 2-Oxoglutarate + NADPH + H+ (R00264, EC 1.2.1.3). Catalysed by aldehyde dehydrogenase (NAD+): PG2T_01975, PG2T_12605.

The pathway described above: Ascorbate and aldarate metabolism - Immundisolibacter cernigliae
KEGG pathway gbi00053
Class: Metabolism > Carbohydrate metabolism

## Modules complete in this genome
* UDP-GlcA/GalA biosynthesis, UDP-Glc => UDP-GlcA => UDP-GalA (M00999)
